Organism: Zoysia japonica ssp. nagirizaki
Source: MapMan bin assignment (PLAZA 5.0)

Genes assigned to this bin (1):
- Zjn_sc00092.1.g01120.1.am.mkhc

MapMan bin: Cell wall organisation > cutin and suberin > export > suberin/cutin lipid exporter (DSO)
Identifier: 21.9.4.1
Parent bin: Cell wall organisation > cutin and suberin > export
